Pathway: Valine, leucine and isoleucine biosynthesis - Methylocaldum szegediense
KEGG pathway msze00290
Organism: Methylocaldum szegediense (Prokaryotes > Bacteria > other Gammaproteobacteria > Methylocaldum)
Genes are placed on KEGG's reference pathway by orthology. The organism may not use every step.
Class: Metabolism > Amino acid metabolism

[Valine/isoleucine biosynthesis, pyruvate => valine / 2-oxobutanoate => isoleucine (module M00019, complete in this genome)]
1. Pyruvate => (S)-2-Acetolactate. (S)-2-Acetolactate + CO2 <=> 2 Pyruvate (R00226, EC 2.2.1.6). Catalysed by acetolactate synthase I/II/III large subunit: ilvI (MSZNOR_1620); acetolactate synthase I/III small subunit: ilvH (MSZNOR_1619).
2. (S)-2-Acetolactate <=> 3-Hydroxy-3-methyl-2-oxobutanoic acid (R05071, EC 1.1.1.86). Catalysed by ketol-acid reductoisomerase: ilvC (MSZNOR_1618).
3. 3-Hydroxy-3-methyl-2-oxobutanoic acid <=> (R)-2,3-Dihydroxy-3-methylbutanoate. (R)-2,3-Dihydroxy-3-methylbutanoate + NADP+ <=> 3-Hydroxy-3-methyl-2-oxobutanoic acid + NADPH + H+ (R04440, EC 1.1.1.86). Catalysed by ketol-acid reductoisomerase: ilvC.
Alternative to steps 2-3: (S)-2-Acetolactate => (R)-2,3-Dihydroxy-3-methylbutanoate. (R)-2,3-Dihydroxy-3-methylbutanoate + NADP+ <=> (S)-2-Acetolactate + NADPH + H+ (R04439, EC 1.1.1.86). Catalysed by ketol-acid reductoisomerase: ilvC.
4. (R)-2,3-Dihydroxy-3-methylbutanoate => 3-Methyl-2-oxobutanoic acid. (R)-2,3-Dihydroxy-3-methylbutanoate <=> 3-Methyl-2-oxobutanoic acid + H2O (R04441, EC 4.2.1.9). Catalysed by dihydroxy-acid dehydratase: ilvD (MSZNOR_2506).
5. 3-Methyl-2-oxobutanoic acid => L-Valine. L-Valine + 2-Oxoglutarate <=> 3-Methyl-2-oxobutanoic acid + L-Glutamate (R01214, EC 2.6.1.42). Catalysed by branched-chain amino acid aminotransferase: ilvE (MSZNOR_1197).
6. New starting compound: 2-Oxobutanoate => (S)-2-Aceto-2-hydroxybutanoate. Pyruvate + 2-Oxobutanoate <=> (S)-2-Aceto-2-hydroxybutanoate + CO2 (R08648, EC 2.2.1.6). Catalysed by acetolactate synthase I/II/III large subunit: ilvI; acetolactate synthase I/III small subunit: ilvH.
7. (S)-2-Aceto-2-hydroxybutanoate <=> (R)-3-Hydroxy-3-methyl-2-oxopentanoate (R05069, EC 1.1.1.86). Catalysed by ketol-acid reductoisomerase: ilvC.
8. (R)-3-Hydroxy-3-methyl-2-oxopentanoate <=> (R)-2,3-Dihydroxy-3-methylpentanoate. (R)-2,3-Dihydroxy-3-methylpentanoate + NADP+ <=> (R)-3-Hydroxy-3-methyl-2-oxopentanoate + NADPH + H+ (R05068, EC 1.1.1.86). Catalysed by ketol-acid reductoisomerase: ilvC.
9. (R)-2,3-Dihydroxy-3-methylpentanoate => (S)-3-Methyl-2-oxopentanoic acid. (R)-2,3-Dihydroxy-3-methylpentanoate <=> (S)-3-Methyl-2-oxopentanoic acid + H2O (R05070, EC 4.2.1.9). Catalysed by dihydroxy-acid dehydratase: ilvD.
10. (S)-3-Methyl-2-oxopentanoic acid => L-Isoleucine. L-Isoleucine + 2-Oxoglutarate <=> (S)-3-Methyl-2-oxopentanoic acid + L-Glutamate (R02199, EC 2.6.1.42). Catalysed by branched-chain amino acid aminotransferase: ilvE.

[Leucine biosynthesis, 2-oxoisovalerate => 2-oxoisocaproate (module M00432, complete in this genome)]
1. 3-Methyl-2-oxobutanoic acid + Acetyl-CoA => alpha-Isopropylmalate. alpha-Isopropylmalate + CoA <=> Acetyl-CoA + 3-Methyl-2-oxobutanoic acid + H2O (R01213, EC 2.3.3.13). Catalysed by 2-isopropylmalate synthase: leuA (MSZNOR_1615), leuA (MSZNOR_2279).
2. alpha-Isopropylmalate <=> (2R,3S)-3-Isopropylmalate. alpha-Isopropylmalate <=> 2-Isopropylmaleate + H2O (R03968, EC 4.2.1.33). Catalysed by 3-isopropylmalate/(R)-2-methylmalate dehydratase large subunit: leuC (MSZNOR_1150); 3-isopropylmalate/(R)-2-methylmalate dehydratase small subunit: leuD (MSZNOR_1149). Then: (2R,3S)-3-Isopropylmalate <=> 2-Isopropylmaleate + H2O (R04001, EC 4.2.1.33). Catalysed by 3-isopropylmalate/(R)-2-methylmalate dehydratase large subunit: leuC; 3-isopropylmalate/(R)-2-methylmalate dehydratase small subunit: leuD.
3. (2R,3S)-3-Isopropylmalate => 4-Methyl-2-oxopentanoate. (2R,3S)-3-Isopropylmalate + NAD+ <=> (2S)-2-Isopropyl-3-oxosuccinate + NADH + H+ (R04426, EC 1.1.1.85). Catalysed by 3-isopropylmalate dehydrogenase: leuB (MSZNOR_1148). Then: 4-Methyl-2-oxopentanoate + CO2 <=> (2S)-2-Isopropyl-3-oxosuccinate (R01652). Non-enzymatic.

[Isoleucine biosynthesis, pyruvate => 2-oxobutanoate (module M00535, partly present)]
1. Pyruvate => (R)-2-Methylmalate. Reaction R07399. No gene is listed for this step.
2. (R)-2-Methylmalate => 2-Methylmaleate. (R)-2-Methylmalate <=> 2-Methylmaleate + H2O (R03896, EC 4.2.1.35). Catalysed by 3-isopropylmalate/(R)-2-methylmalate dehydratase large subunit: leuC; 3-isopropylmalate/(R)-2-methylmalate dehydratase small subunit: leuD.
3. 2-Methylmaleate => D-erythro-3-Methylmalate. 2-Methylmaleate + H2O <=> D-erythro-3-Methylmalate (R03898, EC 4.2.1.35). Catalysed by 3-isopropylmalate/(R)-2-methylmalate dehydratase large subunit: leuC; 3-isopropylmalate/(R)-2-methylmalate dehydratase small subunit: leuD.
4. D-erythro-3-Methylmalate => 2-Oxobutanoate. 2-Oxobutanoate + CO2 + NADH + H+ <=> D-erythro-3-Methylmalate + NAD+ (R00994, EC 1.1.1.85). Catalysed by 3-isopropylmalate dehydrogenase: leuB.

[Further reactions]
L-Threonine => 2-Oxobutanoate. L-Threonine <=> 2-Oxobutanoate + Ammonia (R00996, EC 4.3.1.19). Catalysed by threonine dehydratase: MSZNOR_2043, ilvA (MSZNOR_2821).
L-Leucine <=> 4-Methyl-2-oxopentanoate. L-Leucine + 2-Oxoglutarate <=> 4-Methyl-2-oxopentanoate + L-Glutamate (R01090, EC 2.6.1.42). Catalysed by branched-chain amino acid aminotransferase: ilvE.

[Modules complete in this genome]
Valine/isoleucine biosynthesis, pyruvate => valine / 2-oxobutanoate => isoleucine (M00019)
Isoleucine biosynthesis, threonine => 2-oxobutanoate => isoleucine (M00570)
Leucine biosynthesis, 2-oxoisovalerate => 2-oxoisocaproate (M00432)
